A KEGG organism pathway
Organism: Helicoverpa zea (corn earworm) (Eukaryotes > Animals > Insects > Lepidoptera)
Derived from the reference map by orthology, which does not show that the pathway is active here.

Reaction sequence 1
1) Acetyl-CoA + Oxaloacetate <=> Citrate. Citrate + CoA <=> Acetyl-CoA + H2O + Oxaloacetate (R00351, EC 2.3.3.1). Catalysed by citrate synthase: kdn (124644893).
2) Citrate <=> Isocitrate. Citrate <=> cis-Aconitate + H2O (R01325, EC 4.2.1.3). Catalysed by aconitate hydratase: mAcon1 (124633019), 124644467. Then: Isocitrate <=> cis-Aconitate + H2O (R01900, EC 4.2.1.3). Catalysed by aconitate hydratase: mAcon1, 124644467. Alternatively: Citrate <=> Isocitrate (R01324, EC 4.2.1.3). Catalysed by aconitate hydratase: mAcon1, 124644467.
3) Isocitrate => 2-Oxoglutarate. Isocitrate + NADP+ <=> Oxalosuccinate + NADPH + H+ (R01899, EC 1.1.1.42). Catalysed by isocitrate dehydrogenase: Idh (124631169), 124636746. Then: Oxalosuccinate <=> 2-Oxoglutarate + CO2 (R00268, EC 1.1.1.42). Catalysed by isocitrate dehydrogenase: Idh, 124636746. Alternatively: Isocitrate + NADP+ <=> 2-Oxoglutarate + CO2 + NADPH + H+ (R00267, EC 1.1.1.42). Catalysed by isocitrate dehydrogenase: Idh, 124636746. Alternatively: Isocitrate + NAD+ <=> 2-Oxoglutarate + CO2 + NADH + H+ (R00709, EC 1.1.1.41). Catalysed by isocitrate dehydrogenase (NAD+): Idh3a (124636829), Idh3b (124641931), Idh3g (124643701).
4) 2-Oxoglutarate + Enzyme N6-(lipoyl)lysine => [Dihydrolipoyllysine-residue succinyltransferase] S-succinyldihydrolipoyllysine. 2-Oxoglutarate + Thiamin diphosphate <=> 3-Carboxy-1-hydroxypropyl-ThPP + CO2 (R00621, EC 1.2.4.2). Catalysed by 2-oxoglutarate dehydrogenase E1 component: Nc73EF (124630848), 124631496. Then: 3-Carboxy-1-hydroxypropyl-ThPP + Enzyme N6-(lipoyl)lysine <=> [Dihydrolipoyllysine-residue succinyltransferase] S-succinyldihydrolipoyllysine + Thiamin diphosphate (R03316, EC 1.2.4.2). Catalysed by 2-oxoglutarate dehydrogenase E1 component: Nc73EF, 124631496. Alternatively: 2-Oxoglutarate + Enzyme N6-(lipoyl)lysine <=> [Dihydrolipoyllysine-residue succinyltransferase] S-succinyldihydrolipoyllysine + CO2 (R01700, EC 1.2.4.2). Catalysed by 2-oxoglutarate dehydrogenase E1 component: Nc73EF, 124631496.
5) [Dihydrolipoyllysine-residue succinyltransferase] S-succinyldihydrolipoyllysine <=> Succinyl-CoA + Enzyme N6-(dihydrolipoyl)lysine. Succinyl-CoA + Enzyme N6-(dihydrolipoyl)lysine <=> CoA + [Dihydrolipoyllysine-residue succinyltransferase] S-succinyldihydrolipoyllysine (R02570, EC 2.3.1.61). Catalysed by 2-oxoglutarate dehydrogenase E2 component (dihydrolipoamide succinyltransferase): 124640325, 124644083.
6) Enzyme N6-(dihydrolipoyl)lysine <=> Enzyme N6-(lipoyl)lysine. Enzyme N6-(dihydrolipoyl)lysine + NAD+ <=> Enzyme N6-(lipoyl)lysine + NADH + H+ (R07618, EC 1.8.1.4). Catalysed by dihydrolipoyl dehydrogenase: DLDH (124630215).
7) Succinyl-CoA <=> Succinate. GTP + Succinate + CoA <=> GDP + Orthophosphate + Succinyl-CoA (R00432, EC 6.2.1.4). Catalysed by succinyl-CoA synthetase alpha subunit: 124640882, 124644851; succinyl-CoA synthetase beta subunit: ScsbetaA (124636074), ScsbetaG (124642232). Alternatively: ITP + Succinate + CoA <=> IDP + Orthophosphate + Succinyl-CoA (R00727, EC 6.2.1.4). Catalysed by succinyl-CoA synthetase alpha subunit: 124640882, 124644851; succinyl-CoA synthetase beta subunit: ScsbetaA, ScsbetaG.
8) Succinate <=> Fumarate. Quinone + Succinate <=> Hydroquinone + Fumarate (R02164, EC 1.3.5.1). Catalysed by succinate dehydrogenase (ubiquinone) flavoprotein subunit: SdhA (124638679), 124645051; succinate dehydrogenase (ubiquinone) iron-sulfur subunit: 124635852, 124641843; succinate dehydrogenase (ubiquinone) cytochrome b560 subunit: 124633621, 124645472; succinate dehydrogenase (ubiquinone) membrane anchor subunit: SdhD (124640433).
9) Fumarate <=> (S)-Malate. (S)-Malate <=> Fumarate + H2O (R01082, EC 4.2.1.2). Catalysed by fumarate hydratase, class II: 124636296, 124636386.
10) (S)-Malate <=> Oxaloacetate. (S)-Malate + NAD+ <=> Oxaloacetate + NADH + H+ (R00342, EC 1.1.1.37). Catalysed by malate dehydrogenase: Mdh1 (124629815); malate dehydrogenase: 124632754, 124637782, 124638796, Mdh2 (124639533).

Reaction sequence 2
1) Pyruvate + Thiamin diphosphate => 2-(alpha-Hydroxyethyl)thiamine diphosphate. Pyruvate + Thiamin diphosphate <=> 2-(alpha-Hydroxyethyl)thiamine diphosphate + CO2 (R00014, EC 1.2.4.1). Catalysed by pyruvate dehydrogenase E1 component subunit alpha: L(b002) (124635719); pyruvate dehydrogenase E1 component subunit beta: Pdhb (124634464).
2) 2-(alpha-Hydroxyethyl)thiamine diphosphate + Enzyme N6-(lipoyl)lysine <=> [Dihydrolipoyllysine-residue acetyltransferase] S-acetyldihydrolipoyllysine + Thiamin diphosphate (R03270, EC 1.2.4.1). Catalysed by pyruvate dehydrogenase E1 component subunit alpha: L(b002); pyruvate dehydrogenase E1 component subunit beta: Pdhb.
3) [Dihydrolipoyllysine-residue acetyltransferase] S-acetyldihydrolipoyllysine <=> Acetyl-CoA + Enzyme N6-(dihydrolipoyl)lysine. Acetyl-CoA + Enzyme N6-(dihydrolipoyl)lysine <=> CoA + [Dihydrolipoyllysine-residue acetyltransferase] S-acetyldihydrolipoyllysine (R02569, EC 2.3.1.12). Catalysed by pyruvate dehydrogenase E2 component (dihydrolipoyllysine-residue acetyltransferase): muc (124638791).
- Alternative to steps 1-3: Pyruvate => Acetyl-CoA. Pyruvate + CoA + NAD+ <=> Acetyl-CoA + CO2 + NADH + H+ (R00209, EC 1.2.1.104). Catalysed by pyruvate dehydrogenase E1 component subunit alpha: L(b002); pyruvate dehydrogenase E1 component subunit beta: Pdhb; dihydrolipoyl dehydrogenase: DLDH; pyruvate dehydrogenase E2 component (dihydrolipoyllysine-residue acetyltransferase): muc.
4) Enzyme N6-(dihydrolipoyl)lysine <=> Enzyme N6-(lipoyl)lysine. Reaction R07618 (DLDH), as in step 6 of reaction sequence 1.

Further reactions
- Acetyl-CoA + Oxaloacetate <=> Citrate. ATP + Citrate + CoA <=> ADP + Orthophosphate + Acetyl-CoA + Oxaloacetate (R00352, EC 2.3.3.8). Catalysed by ATP citrate (pro-S)-lyase: ATPCL (124644273).
- Oxaloacetate => Phosphoenolpyruvate. GTP + Oxaloacetate <=> GDP + Phosphoenolpyruvate + CO2 (R00431, EC 4.1.1.32). Catalysed by phosphoenolpyruvate carboxykinase (GTP): 124641650.
- Oxaloacetate => Phosphoenolpyruvate. ITP + Oxaloacetate <=> IDP + Phosphoenolpyruvate + CO2 (R00726, EC 4.1.1.32). Catalysed by phosphoenolpyruvate carboxykinase (GTP): 124641650.
- Pyruvate => Oxaloacetate. ATP + Pyruvate + HCO3- <=> ADP + Orthophosphate + Oxaloacetate (R00344, EC 6.4.1.1). Catalysed by pyruvate carboxylase: 124636222, 124636670.

Compounds on the reference map, across all species
Pyruvate; Acetyl-CoA; 2-Oxoglutarate; Oxaloacetate; Succinate; Thiamin diphosphate; Phosphoenolpyruvate; Succinyl-CoA; Fumarate; (S)-Malate; Citrate; Isocitrate; cis-Aconitate; 2-(alpha-Hydroxyethyl)thiamine diphosphate; Oxalosuccinate; 3-Carboxy-1-hydroxypropyl-ThPP; Enzyme N6-(lipoyl)lysine; Enzyme N6-(dihydrolipoyl)lysine; [Dihydrolipoyllysine-residue succinyltransferase] S-succinyldihydrolipoyllysine; [Dihydrolipoyllysine-residue acetyltransferase] S-acetyldihydrolipoyllysine

Name of this pathway: Citrate cycle (TCA cycle) - Helicoverpa zea (corn earworm)
KEGG pathway hze00020
Class: Metabolism > Carbohydrate metabolism

The citrate cycle (TCA cycle, Krebs cycle) is an important aerobic pathway for the final steps of the oxidation of carbohydrates and fatty acids. The cycle starts with acetyl-CoA, the activated form of acetate, derived from glycolysis and pyruvate oxidation for carbohydrates and from beta oxidation of fatty acids. The two-carbon acetyl group in acetyl-CoA is transferred to the four-carbon compound of oxaloacetate to form the six-carbon compound of citrate. In a series of reactions two carbons in citrate are oxidized to CO2 and the reaction pathway supplies NADH for use in the oxidative phosphorylation and other metabolic processes. The pathway also supplies important precursor metabolites including 2-oxoglutarate. At the end of the cycle the remaining four-carbon part is transformed back to oxaloacetate. According to the genome sequence data, many organisms seem to lack genes for the full cycle, but contain genes for specific segments.

Modules complete in this genome
- Citrate cycle, first carbon oxidation, oxaloacetate => 2-oxoglutarate (M00010)
- Citrate cycle, second carbon oxidation, 2-oxoglutarate => oxaloacetate (M00011)
- Gluconeogenesis, oxaloacetate => fructose-6P (M00003)
- Citrate cycle (TCA cycle, Krebs cycle) (M00009)
- Pyruvate oxidation, pyruvate => acetyl-CoA (M00307)

Related pathways
- Glycolysis / Gluconeogenesis; Ascorbate and aldarate metabolism; Fatty acid biosynthesis; Fatty acid elongation; Fatty acid degradation; Oxidative phosphorylation; Arginine biosynthesis; Alanine, aspartate and glutamate metabolism; Valine, leucine and isoleucine degradation; Tyrosine metabolism; D-Amino acid metabolism; Glyoxylate and dicarboxylate metabolism
